Pathway: MAPK signaling pathway - fly - Tachyglossus aculeatus (Australian echidna)
KEGG pathway tacu04013
Organism: Tachyglossus aculeatus (Australian echidna) (Eukaryotes > Animals > Mammals > Monotremata)
Projected from a reference pathway through KEGG orthologs, so not all of it need apply to this organism.
Only part of this genome's gene assignments is listed here.
Class: Environmental Information Processing > Signal transduction

Interactions and regulation (reference wiring, genes placed by orthology)
EGFR activates SHC1.
SHC1 activates SOS1/SOS2.
SOS1/SOS2 activates KRAS.
KRAS activates BRAF.
BRAF binds YWHAZ/YWHAB/YWHAQ.
BRAF phosphorylates MAP2K1.
MAP2K1 phosphorylates MAPK3.
MAPK3 inhibits CIC, TLE2 and ETV7/ETV6 by phosphorylation.
MAPK3 phosphorylates ETS1.
ETS1 induces expression of PROX1.
TLE2 represses expression of NR2E1.
CIC represses expression of NR2E1.
ETV7/ETV6 represses expression of PROX1.
RASA1 inhibits KRAS.
ROS1 activates GRB2 and PTPN11/119928905 [PTPN11].
GRB2 activates SOS1/SOS2.
PTPN11/119928905 [PTPN11] activates GRB2.
SPRY2 inhibits GRB2.
SPRY2 activates RASA3.
RASA3 inhibits KRAS.
PPP2CB/PPP2CA dephosphorylates KSR2 and BRAF.
KSR2 binds YWHAZ/YWHAB/YWHAQ.
CNKSR2/119930044 [CNKSR2] activates BRAF.
CNKSR2/119930044 [CNKSR2] binds SAMD12/SAMD10.
IPO7 activates MAPK3.
XPO1 inhibits ETV7/ETV6.
SIAH1 binds TBL1XR1/TBL1X.
SIAH1 activates UBE2D1 group (UBE2D1, UBE2D4, UBE2D3, UBE2D2).
FRK phosphorylates DOK2.
SRC phosphorylates DOK2.
TEC phosphorylates DOK2.
RREB1/119946690 [RREB1] inhibits JUN.
JUN induces expression of BMP4, PFN2/PFN1/PFN3 and DUSP10.
DUSP10 inhibits MAPK8/MAPK10/MAPK9 by dephosphorylation.
MAPK8/MAPK10/MAPK9 phosphorylates JUN.
MAPK8/MAPK10/MAPK9 inhibits ETV7/ETV6 by phosphorylation.
ETV7/ETV6 represses expression of BMP4, PFN2/PFN1/PFN3 and DUSP10.
RAC1 activates MAP3K9.
MAP3K9 phosphorylates MAP2K7.
MAP2K7 phosphorylates MAPK8/MAPK10/MAPK9.
PPM1B inhibits MAP3K9 and MAP3K7 by dephosphorylation.
MAP3K7 phosphorylates MAP2K7 and MAP2K4.
MAP2K4 phosphorylates MAPK8/MAPK10/MAPK9.
STRN3/STRN4/STRN binds MAPK8/MAPK10/MAPK9, MAP2K7 and JUN.
CYLD activates TRAF6.
TRAF6 binds MAP3K7.
TAB2 binds TRAF6 and MAP3K7.
MAP3K4 phosphorylates MAP2K3.
MAP2K3 phosphorylates MAPK13 group (MAPK13, MAPK14, MAPK11, MAPK12).
MAPK13 group phosphorylates ATF2 and MEF2A.
MAPK13 group indirectly induces expression of TBX2.
ATF2 induces expression of DUOX2/119931781 [DUOX].
MEF2A induces expression of SOD2.
MAP3K5 phosphorylates MAP2K3.
MAP3K7 phosphorylates MAP2K3.
MAP3K9 phosphorylates MAP2K3.
BMP4 activates BMPR1B.
BMPR1B acts indirectly on MAPK13 group.

Genes
ETS1 (119934286): C-ets-1 [K02678]
SOS1 (119919742): son of sevenless [K03099]
SOS2 (119936718): son of sevenless [K03099]
TRAF6 (119943574): TNF receptor-associated factor 6 [K03175; EC 2.3.2.27]
ETV7 (119930692): ETS translocation variant 6/7 [K03211]
ETV6 (119934355): ETS translocation variant 6/7 [K03211]
RASA1 (119944812): Ras GTPase-activating protein 1 [K04352]
EGFR (119940123): epidermal growth factor receptor [K04361; EC 2.7.10.1]
GRB2 (119921987): growth factor receptor-bound protein 2 [K04364]
BRAF (119933004): B-Raf proto-oncogene serine/threonine-protein kinase [K04365; EC 2.7.11.1]
MAP2K1 (119946061): mitogen-activated protein kinase kinase 1 [K04368; EC 2.7.12.2]
MAPK3 (119942057): mitogen-activated protein kinase 1/3 [K04371; EC 2.7.11.24]
PPP2CB (119939119): serine/threonine-protein phosphatase 2A catalytic subunit [K04382; EC 3.1.3.16]
PPP2CA (119950117): serine/threonine-protein phosphatase 2A catalytic subunit [K04382; EC 3.1.3.16]
RAC1 (119941935): Ras-related C3 botulinum toxin substrate 1 [K04392]
TAB2 (119950003): TAK1-binding protein 2 [K04404]
MAP3K9 (119944610): mitogen-activated protein kinase kinase kinase 9 [K04417; EC 2.7.11.25]
MAP3K5 (119945193): mitogen-activated protein kinase kinase kinase 5 [K04426; EC 2.7.11.25]
MAP3K7 (119940601): mitogen-activated protein kinase kinase kinase 7 [K04427; EC 2.7.11.25]
MAP3K4 (119922015): mitogen-activated protein kinase kinase kinase 4 [K04428; EC 2.7.11.25]
MAP2K4 (119923470): mitogen-activated protein kinase kinase 4 [K04430; EC 2.7.12.2]
MAP2K7 (119919784): mitogen-activated protein kinase kinase 7 [K04431; EC 2.7.12.2]
MAP2K3 (119941951): mitogen-activated protein kinase kinase 3 [K04432; EC 2.7.12.2]
MAPK8 (119925914): mitogen-activated protein kinase 8/9/10 (c-Jun N-terminal kinase) [K04440; EC 2.7.11.24]
MAPK10 (119947643): mitogen-activated protein kinase 8/9/10 (c-Jun N-terminal kinase) [K04440; EC 2.7.11.24]
MAPK9 (119949288): mitogen-activated protein kinase 8/9/10 (c-Jun N-terminal kinase) [K04440; EC 2.7.11.24]
MAPK13 (119930896): p38 MAP kinase [K04441; EC 2.7.11.24]
MAPK14 (119930897): p38 MAP kinase [K04441; EC 2.7.11.24]
MAPK11 (119937134): p38 MAP kinase [K04441; EC 2.7.11.24]
MAPK12 (119937152): p38 MAP kinase [K04441; EC 2.7.11.24]
JUN (119933602): transcription factor AP-1 [K04448]
ATF2 (119932164): cyclic AMP-dependent transcription factor ATF-2 [K04450]
PPM1B (119932174): protein phosphatase 1B [K04461; EC 3.1.3.16]
TLE2 (119950178): transducin-like enhancer protein 2 isoform X1 [K04497]
SIAH1 (119934330): E3 ubiquitin-protein ligase SIAH1 [K04506; EC 2.3.2.27]
TBL1XR1 (119933114): transducin (beta)-like 1 [K04508]
TBL1X (119937554): transducin (beta)-like 1 [K04508]
SOD2 (119946346): superoxide dismutase, Fe-Mn family [K04564; EC 1.15.1.1]
BMP4 (119937023): bone morphogenetic protein 4 [K04662]
ROS1 (119942018): proto-oncogene tyrosine-protein kinase ROS [K05088; EC 2.7.10.1]
SRC (119931526): tyrosine-protein kinase Src [K05704; EC 2.7.10.2]
PFN2 (119930874): profilin [K05759]
PFN1 (119947115): profilin [K05759]
PFN3 (119949591): profilin [K05759]
SHC1 (119947308): SHC-transforming protein 1 [K06279]
UBE2D1 (119925275): ubiquitin-conjugating enzyme E2 D [K06689; EC 2.3.2.23]
UBE2D4 (119934297): ubiquitin-conjugating enzyme E2 D [K06689; EC 2.3.2.23]
UBE2D3 (119947593): ubiquitin-conjugating enzyme E2 D [K06689; EC 2.3.2.23]
UBE2D2 (119949420): ubiquitin-conjugating enzyme E2 D [K06689; EC 2.3.2.23]
119928905: tyrosine-protein phosphatase non-receptor type 11 [K07293; EC 3.1.3.48]
PTPN11 (119942841): tyrosine-protein phosphatase non-receptor type 11 [K07293; EC 3.1.3.48]
TEC (119947672): tyrosine-protein kinase Tec [K07364; EC 2.7.10.2]
KRAS (119948840): GTPase KRas [K07827]
NR2E1 (119940795): nuclear receptor subfamily 2 group E member 1 [K08545]
CYLD (119934233): ubiquitin carboxyl-terminal hydrolase CYLD [K08601; EC 3.4.19.12]
FRK (119942112): fyn-related kinase [K08892; EC 2.7.10.2]
MEF2A (119928942): MADS-box transcription enhancer factor 2A [K09260]
TBX2 (119939270): T-box protein 2 [K10176]
RASA3 (119941552): Ras GTPase-activating protein 3 [K12380]
DUOX2 (119931778): dual oxidase [K13411; EC 1.6.3.1, 1.11.1.-]
119931781: dual oxidase [K13411; EC 1.6.3.1, 1.11.1.-]
BMPR1B (119947692): bone morphogenetic protein receptor type-1B [K13578; EC 2.7.11.30]
XPO1 (119932014): exportin-1 [K14290]
YWHAZ (119926812): 14-3-3 protein beta/theta/zeta [K16197]
YWHAB (119931512): 14-3-3 protein beta/theta/zeta [K16197]
YWHAQ (119950396): 14-3-3 protein beta/theta/zeta [K16197]
SPRY2 (119939638): protein sprouty homolog 2 [K17383]
119930044: connector enhancer of kinase suppressor of Ras 2 [K17536]
CNKSR2 (119937531): connector enhancer of kinase suppressor of Ras 2 [K17536]
STRN3 (119937200): striatin 1/3/4 [K17608]
STRN4 (119945696): striatin 1/3/4 [K17608]
STRN (119949824): striatin 1/3/4 [K17608]
KSR2 (119942100): kinase suppressor of Ras 2 [K18529; EC 2.7.11.1]
119946690: ras-responsive element-binding protein 1 [K20210]
RREB1 (119948738): ras-responsive element-binding protein 1 [K20210]
PROX1 (119940976): prospero homeobox 1 [K20211]
DUSP10 (119940777): dual specificity protein phosphatase 10 [K20216; EC 3.1.3.16, 3.1.3.48]
IPO7 (119943331): importin-7 [K20223]
CIC (119945848): capicua transcriptional repressor [K20225]
DOK2 (119928517): docking protein 2 [K20234]
SAMD12 (119926791): sterile alpha motif domain-containing protein 10/12 [K28209]
SAMD10 (119931830): sterile alpha motif domain-containing protein 10/12 [K28209]
